Novobiocin biosynthesis - Spirosoma rhododendri
KEGG pathway srho00401
Organism: Spirosoma rhododendri (Prokaryotes > Bacteria > Bacteroidota > Spirosoma)
Projected from a reference pathway through KEGG orthologs, so not all of it need apply to this organism.
Class: Metabolism > Biosynthesis of other secondary metabolites

Reactions
  L-Tyrosine <=> 3-(4-Hydroxyphenyl)pyruvate. L-Tyrosine + 2-Oxoglutarate <=> 3-(4-Hydroxyphenyl)pyruvate + L-Glutamate (R00734, EC 2.6.1.1, 2.6.1.9). Catalysed by aspartate aminotransferase: HH216_08985; histidinol-phosphate aminotransferase: HH216_00180, HH216_07335, hisC (HH216_13635).
  Prephenate => 3-(4-Hydroxyphenyl)pyruvate. Prephenate + NAD+ <=> 3-(4-Hydroxyphenyl)pyruvate + CO2 + NADH + H+ (R01728, EC 1.3.1.12). Catalysed by prephenate dehydrogenase: HH216_03610.
